Pyruvate fermentation in Bifidobacterium italicum

Class: Fermentation. Proteins placed by automatic annotation (unreviewed entries).

Sub-pathway: formate from pyruvate
Step 1 of 1: formate C-acetyltransferase (EC 2.3.1.54). Genes: B1400_1582 (A0A2A2EFF3)
  formate + acetyl-CoA = pyruvate + CoA [RHEA:11844]
